DTTP biosynthesis in Aureibacillus halotolerans

Class: Pyrimidine metabolism. Proteins placed by automatic annotation (unreviewed entries).

Member: thymidylate synthase (EC 2.1.1.45). Genes: thyA (EV213_101303, A0A4R6UCM9)
  dUMP + (6R)-5,10-methylene-5,6,7,8-tetrahydrofolate = 7,8-dihydrofolate + dTMP [RHEA:12104]
